Organism: Bos taurus

Inferred computationally, by protein orthology, from the curated human pathway; names of forms and residue numbers follow that pathway's proteins.

Steps, following the curated links (steps without a link are placed after those that make their inputs):

Reaction 1: FA core complex assembles at DNA interstrand crosslinks (ICLs)
Equation: FANCC + FANCM:FAAP24:APITD1:STRA13:ICL-DNA + FANCA + FAAP20 + FANCL + FANCB + FANCG + FAAP100 + FANCE + FANCF -> FA Core Complex:ICL-DNA
Compartment: nucleoplasm
Where:
  FANCM:FAAP24:APITD1:STRA13:ICL-DNA = complex of FANCM:FAAP24, APITD1:STRA13 octamer, Ghost homologue of ICL-DNA
  FANCM:FAAP24 = complex of FANCM, FAAP24
  APITD1:STRA13 octamer = complex of 4 APITD1:STRA13
  APITD1:STRA13 = complex of CENPS, CENPX
  FA Core Complex:ICL-DNA = complex of FA Core Complex, Ghost homologue of ICL-DNA
  FA Core Complex = complex of FANCC, FANCA, FAAP20, FANCL, FANCM:FAAP24, FANCB, FANCG, APITD1:STRA13 octamer, FAAP100, FANCE, FANCF
Evidence (PubMed): 20347429, 22396592, 18174376, 20347428
Next: step 3

Reaction 2: FANCD2 binds FANCI
Equation: FANCD2 + FANCI -> FANCD2:FANCI
Compartment: nucleoplasm
Where:
  FANCD2:FANCI = complex of FANCD2, FANCI
Evidence (PubMed): 21764741, 19561358
Next: step 3

Reaction 3: FANCD2:FANCI complex and UBE2T bind ICL-DNA associated with the FA core complex
Equation: FANCD2:FANCI + A0A3Q1MQ26 + FA Core Complex:ICL-DNA -> FANCD2:FANCI:UBE2T:FA Core Complex:ICL-DNA
Compartment: nucleoplasm
Where:
  FANCD2:FANCI:UBE2T:FA Core Complex:ICL-DNA = complex of FANCD2:FANCI, A0A3Q1MQ26, FA Core Complex:ICL-DNA
Evidence (PubMed): 24389026, 24905007, 19589784, 16916645, 17938197, 24726325, 24623813
Next: step 4

Reaction 4: The complex of ATR and ATRIP is recruited to ICL-DNA
Equation: RPA heterotrimer + FANCD2:FANCI:UBE2T:FA Core Complex:ICL-DNA + ATR:ATRIP -> FANCD2:FANCI:UBE2T:FA Core Complex:ICL-DNA:RPA:ATR:ATRIP
Compartment: nucleoplasm
Where:
  RPA heterotrimer = complex of RPA2, RPA1, RPA3
  ATR:ATRIP = complex of ATR, ATRIP
  FANCD2:FANCI:UBE2T:FA Core Complex:ICL-DNA:RPA:ATR:ATRIP = complex of RPA heterotrimer, FANCD2:FANCI:UBE2T:FA Core Complex:ICL-DNA, ATR:ATRIP
Evidence (PubMed): 23723247, 20670894
Next: step 5

Reaction 5: ATR phosphorylates RPA2, FANCI, FANCD2 and FANCM at ICL-DNA
Equation: 8 ATP + FANCD2:FANCI:UBE2T:FA Core Complex:ICL-DNA:RPA:ATR:ATRIP -> ATR:ATRIP + p-FANCD2:p-FANCI:UBE2T:p-FA Core Complex:ICL-DNA + p-RPA heterotrimer + 8 ADP
Compartment: nucleoplasm
Catalyst: FANCD2:FANCI:UBE2T:FA Core Complex:ICL-DNA:RPA:ATR:ATRIP, protein serine/threonine kinase activity (active unit: ATR) (EC 2.7.11.-)
Where:
  p-FANCD2:p-FANCI:UBE2T:p-FA Core Complex:ICL-DNA = complex of p-FANCD2:p-FANCI, p-FA Core Complex:ICL-DNA, A0A3Q1MQ26
  p-FANCD2:p-FANCI = complex of phospho-FANCI {O-phospho-L-serine at 556, O-phospho-L-serine at 559, O-phospho-L-serine at 565, O-phospho-L-serine at 617}, phospho-FANCD2 {O-phospho-L-threonine at 691, O-phospho-L-serine at 717}
  p-FA Core Complex:ICL-DNA = complex of p-FA Core Complex, Ghost homologue of ICL-DNA
  p-FA Core Complex = complex of p-S1045-FANCM:FAAP24, FANCC, FANCA, FAAP20, FANCL, FANCB, FANCG, APITD1:STRA13 octamer, FAAP100, FANCE, FANCF
  p-S1045-FANCM:FAAP24 = complex of phospho-FANCM, FAAP24
  phospho-FANCM: with O-phospho-L-serine at 1045
  p-RPA heterotrimer = complex of RPA1, phospho-RPA2, RPA3
  phospho-RPA2: with O-phospho-L-serine at 33
Evidence (PubMed): 18931676, 23723247, 23698467, 16943440, 22258451, 20670894
Next: step 6

Reaction 6: Monoubiquitination of FANCD2:FANCI
Equation: 4 Ubiquitin + p-FANCD2:p-FANCI:UBE2T:p-FA Core Complex:ICL-DNA -> MonoUb:K91,K182-UBE2T + MonoUb:K561,p-T691,S717-FANCD2:MonoUb:K523,p-4S-FANCI:FA Core Complex:ICL-DNA
Compartment: nucleoplasm
Catalyst: p-FANCD2:p-FANCI:UBE2T:p-FA Core Complex:ICL-DNA, ubiquitin protein ligase activity (EC 2.3.2.-)
Where:
  Ubiquitin = any of UBB(1-76), UBA52(1-76), RPS27A(1-76), UBC(1-76)
  MonoUb:K91,K182-UBE2T = complex of MonoUb-K91,K182-UBE2T homologue A0A3Q1MQ26, 2 Ubiquitin
  MonoUb-K91,K182-UBE2T homologue A0A3Q1MQ26: with ubiquitinylated lysine at 91, ubiquitinylated lysine at 182
  MonoUb:K561,p-T691,S717-FANCD2:MonoUb:K523,p-4S-FANCI:FA Core Complex:ICL-DNA = complex of p-FA Core Complex:ICL-DNA, MonoUb:K561,p-T691,S717-FANCD2:MonoUb:K523,p-4S-FANCI
  MonoUb:K561,p-T691,S717-FANCD2:MonoUb:K523,p-4S-FANCI = complex of MonoUb:K523,p-4S-FANCI, MonoUb:K561,p-T691,S717-FANCD2
  MonoUb:K523,p-4S-FANCI = complex of phospho-FANCI {ubiquitinylated lysine at 523, O-phospho-L-serine at 556, O-phospho-L-serine at 559, O-phospho-L-serine at 565, O-phospho-L-serine at 617}, Ubiquitin
  MonoUb:K561,p-T691,S717-FANCD2 = complex of Ubiquitin, phospho-FANCD2 {O-phospho-L-serine at 717, O-phospho-L-threonine at 691, ubiquitinylated lysine at 561}
Evidence (PubMed): 11239454, 17412408, 19111657, 24905007, 16916645, 19589784, 17938197, 21764741, 17460694, 22287633, 24623813
Next: step 11, step 7

Reaction 7: DNA nucleases bind monoubiquitinated ID2 complex
Equation: SLX1A:SLX4:MUS81:EME1,(MUS81:EME2) + 2 A0A3Q1MJE2 + MonoUb:K561,p-T691,S717-FANCD2:MonoUb:K523,p-4S-FANCI:FA Core Complex:ICL-DNA + ERCC1:ERCC4 + DCLRE1A,DCLRE1B -> MonoUb:K561,p-T691,S717-FANCD2:MonoUb:K523,p-4S-FANCI:FA Core Complex:ICL-DNA:Unhooking nucleases
Compartment: nucleoplasm
Inhibited by: USP1:WDR48
Where:
  SLX1A:SLX4:MUS81:EME1,(MUS81:EME2) = complex of SLX1A:SLX4, MUS81:EME1, (MUS81:EME2)
  SLX1A:SLX4 = complex of SLX4, SLX1A
  MUS81:EME1, (MUS81:EME2) = any of MUS81:EME1, MUS81:EME2
  MUS81:EME1 = complex of G3N153, E1B8J2
  MUS81:EME2 = complex of EME2, E1B8J2
  ERCC1:ERCC4 = complex of ERCC4, ERCC1
  DCLRE1A,DCLRE1B = any of DCLRE1A, DCLRE1B homologue E1BFI5
  MonoUb:K561,p-T691,S717-FANCD2:MonoUb:K523,p-4S-FANCI:FA Core Complex:ICL-DNA:Unhooking nucleases = complex of SLX1A:SLX4:MUS81:EME1,(MUS81:EME2), FAN1 dimer, MonoUb:K561,p-T691,S717-FANCD2:MonoUb:K523,p-4S-FANCI:FA Core Complex:ICL-DNA, ERCC1:ERCC4, DCLRE1A,DCLRE1B
  FAN1 dimer = complex of 2 A0A3Q1MJE2
  USP1:WDR48 = complex of WDR48, USP1
Evidence (PubMed): 20603016, 20603015, 15572677, 22692201, 24076221, 19596236, 25500724, 21464321, 20385554, 20603073, 20671156
Next: step 8

Reaction 8: DNA nucleases unhook the interstrand crosslink (ICL)
Equation: MonoUb:K561,p-T691,S717-FANCD2:MonoUb:K523,p-4S-FANCI:FA Core Complex:ICL-DNA:Unhooking nucleases -> SLX1A:SLX4:MUS81:EME1,(MUS81:EME2) + 2 A0A3Q1MJE2 + ERCC1:ERCC4 + MonoUb:K561,p-T691,S717-FANCD2:MonoUb:K523,p-4S-FANCI:FA Core Complex:Unhooked ICL-DNA + DCLRE1A,DCLRE1B
Compartment: nucleoplasm
Catalyst: MonoUb:K561,p-T691,S717-FANCD2:MonoUb:K523,p-4S-FANCI:FA Core Complex:ICL-DNA:Unhooking nucleases, DNA nuclease activity
Where:
  MonoUb:K561,p-T691,S717-FANCD2:MonoUb:K523,p-4S-FANCI:FA Core Complex:Unhooked ICL-DNA = complex of FA core complex, MonoUb:K561,p-T691,S717-FANCD2:MonoUb:K523,p-4S-FANCI, Ghost homologue of Unhooked ICL-DNA
  FA core complex = complex of FANCC, FANCA, FANCM, FANCL, FAAP20, FANCB, FANCG, FAAP100, FAAP24, FANCE, FANCF
Evidence (PubMed): 20603016, 20603015, 15572677, 25430771, 22692201, 25500724, 20603073, 20671156
Next: step 9

Reaction 9: POLN binds ICL-DNA
Equation: POLN + MonoUb:K561,p-T691,S717-FANCD2:MonoUb:K523,p-4S-FANCI:FA Core Complex:Unhooked ICL-DNA -> MonoUb:K561,p-T691,S717-FANCD2:MonoUb:K523,p-4S-FANCI:FA Core Complex:Unhooked ICL-DNA:POLN
Compartment: nucleoplasm
Where:
  MonoUb:K561,p-T691,S717-FANCD2:MonoUb:K523,p-4S-FANCI:FA Core Complex:Unhooked ICL-DNA:POLN = complex of POLN, MonoUb:K561,p-T691,S717-FANCD2:MonoUb:K523,p-4S-FANCI:FA Core Complex:Unhooked ICL-DNA
Evidence (PubMed): 19995904
Next: step 10

Reaction 10: Translesion synthesis across unhooked ICL by POLN
Equation: dNTP + MonoUb:K561,p-T691,S717-FANCD2:MonoUb:K523,p-4S-FANCI:FA Core Complex:Unhooked ICL-DNA:POLN -> PPi + POLN + p-FA Core Complex + Distorted dsDNA + DNA double-strand break ends + MonoUb:K561,p-T691,S717-FANCD2:MonoUb:K523,p-4S-FANCI
Compartment: nucleoplasm
Catalyst: MonoUb:K561,p-T691,S717-FANCD2:MonoUb:K523,p-4S-FANCI:FA Core Complex:Unhooked ICL-DNA:POLN, DNA-directed DNA polymerase activity (active unit: POLN) (EC 2.7.7.7)
Where:
  dNTP = 2'-deoxyribonucleoside triphosphate
Evidence (PubMed): 20102227, 21701511, 19995904, 23325218

Reaction 11: FANCD2 deubiquitination by USP1:WDR48
Equation: MonoUb:K561,p-T691,S717-FANCD2:MonoUb:K523,p-4S-FANCI:FA Core Complex:ICL-DNA -> p-FANCD2:p-FANCI + p-FA Core Complex:ICL-DNA + 2 Ubiquitin
Compartment: nucleoplasm
Catalyst: USP1:WDR48, cysteine-type deubiquitinase activity (EC 3.4.19.12)
Evidence (PubMed): 18082604, 15694335

Reaction 12: FANCM binds FAAP24
Equation: FANCM + FAAP24 -> FANCM:FAAP24
Compartment: nucleoplasm
Evidence (PubMed): 17289582, 18174376

Participating genes (38): A0A3Q1MJE2, A0A3Q1MQ26, ATR, ATRIP, CENPS, CENPX, DCLRE1A, E1B8J2, E1BFI5, EME2, ERCC1, ERCC4, FAAP100, FAAP20, FAAP24, FANCA, FANCB, FANCC, FANCD2, FANCE, FANCF, FANCG, FANCI, FANCL, FANCM, G3N153, POLN, RPA1, RPA2, RPA3, RPS27A, SLX1A, SLX4, UBA52, UBB, UBC, USP1, WDR48

These steps make up the pathway: Fanconi Anemia Pathway
Reactome R-BTA-6783310; GO: interstrand cross-link repair (GO:0036297)

Part of: DNA Repair

Evidence (PubMed): 18995829, 18082604, 21734703, 25099582, 17768402, 21701511, 26048987, 23325218